# Carbohydrate metabolism > nucleotide sugar biosynthesis > UDP-N-acetylglucosamine biosynthesis > de novo biosynthesis > N-acetylglucosamine-phosphate mutase

Organism: Schrenkiella parvula
Source: MapMan bin assignment (PLAZA 5.0)

Genes assigned to this bin (1):
- Sp6g26230

Identifier: 3.13.9.1.3
Parent bin: Carbohydrate metabolism > nucleotide sugar biosynthesis > UDP-N-acetylglucosamine biosynthesis > de novo biosynthesis
